# beta-Alanine metabolism - Pseudovibrio sp. FO-BEG1
KEGG pathway psf00410
Organism: Pseudovibrio sp. FO-BEG1 (Prokaryotes > Bacteria > Alphaproteobacteria > Pseudovibrio)
Derived from the reference map by orthology, which does not show that the pathway is active here.
Class: Metabolism > Metabolism of other amino acids

Reactions:
* Propenoyl-CoA <=> 3-Hydroxypropionyl-CoA. 3-Hydroxypropionyl-CoA <=> Propenoyl-CoA + H2O (R03045, EC 4.2.1.17). Catalysed by enoyl-CoA hydratase: PSE_0406; 3-hydroxyacyl-CoA dehydrogenase / enoyl-CoA hydratase / 3-hydroxybutyryl-CoA epimerase: fadJ (PSE_1729), fadJ (PSE_p0059).
* 3-Oxopropanoate => Acetyl-CoA. 3-Oxopropanoate + CoA + NAD+ <=> Acetyl-CoA + CO2 + NADH + H+ (R00705, EC 1.2.1.18, 1.2.1.27). Catalysed by malonate-semialdehyde dehydrogenase (acetylating) / methylmalonate-semialdehyde dehydrogenase: PSE_2529.
* 3-Oxopropanoate => Acetyl-CoA. 3-Oxopropanoate + CoA + NADP+ <=> Acetyl-CoA + CO2 + NADPH + H+ (R00706, EC 1.2.1.18). Catalysed by malonate-semialdehyde dehydrogenase (acetylating) / methylmalonate-semialdehyde dehydrogenase: PSE_2529.
* 3-Oxopropanoate <=> beta-Alanine. L-Alanine + 3-Oxopropanoate <=> Pyruvate + beta-Alanine (R00907, EC 2.6.1.18). Catalysed by beta-alanine--pyruvate transaminase: PSE_0937, PSE_3264.
* beta-Alanine => Pantothenate. ATP + (R)-Pantoate + beta-Alanine <=> AMP + Diphosphate + Pantothenate (R02473, EC 6.3.2.1). Catalysed by pantoate--beta-alanine ligase: panC (PSE_3811).
* L-Aspartate => beta-Alanine. L-Aspartate <=> beta-Alanine + CO2 (R00489, EC 4.1.1.15). Catalysed by glutamate decarboxylase: gadA (PSE_5033).
* Malonyl-CoA => Acetyl-CoA. Malonyl-CoA <=> Acetyl-CoA + CO2 (R00233, EC 4.1.1.9). Catalysed by malonyl-CoA decarboxylase: mlycd (PSE_1380).
* 5,6-Dihydrouracil <=> 3-Ureidopropionate. 5,6-Dihydrouracil + H2O <=> 3-Ureidopropionate (R02269, EC 3.5.2.2). Catalysed by dihydropyrimidinase: PSE_2796.
* 3-Ureidopropionate <=> beta-Alanine. 3-Ureidopropionate + H2O <=> beta-Alanine + CO2 + Ammonia (R00905, EC 3.5.1.6). Catalysed by beta-ureidopropionase / N-carbamoyl-L-amino-acid hydrolase: PSE_2795.
* 3-Aminopropanal => beta-Alanine. 3-Aminopropanal + NAD+ + H2O <=> beta-Alanine + NADH + H+ (R00904, EC 1.2.1.3). Catalysed by aldehyde dehydrogenase (NAD+): PSE_1239, aldH (PSE_4173).
* 4-Aminobutyraldehyde => 4-Aminobutanoate. 4-Aminobutyraldehyde + NAD+ + H2O <=> 4-Aminobutanoate + NADH + H+ (R02549, EC 1.2.1.3). Catalysed by aldehyde dehydrogenase (NAD+): PSE_1239, aldH.
* 1,3-Diaminopropane => 3-Aminopropanal. 1,3-Diaminopropane + Oxygen + H2O <=> 3-Aminopropanal + Ammonia + Hydrogen peroxide (R03139, EC 1.4.3.21). Catalysed by primary-amine oxidase: PSE_p0337.
